Galactose metabolism in Micromonospora echinospora DSM 43816
Subsystem of EMBL GEMs Micromonospora echinospora DSM 43816, a genome-scale metabolic model of Micromonospora echinospora DSM 43816. It holds 3 reactions and 1 gene.
The model file names no subsystems; reactions are grouped by the subsystem or pathway that their identifiers have in BiGG, VMH, KEGG or MetaCyc, so a group may be only a fragment of its pathway.

1. Galactose 1 phosphate uridylyltransferase, EC 2.7.7.64
   Alpha-D-Galactose 1-phosphate + H+ + UTP ⇌ Diphosphate + UDPgalactose  (cytosol)
   Genes: WP_088982152.1

2. Beta-glucuronidase (tryptophanyl)
   H2O + Tryptophanyl-beta-D-glucuronide → D-Glucuronate + H+ + L-Tryptophan  (cytosol)

3. Glucuronosyltransferase (tryptophanyl)
   L-Tryptophan + UDP-D-glucuronate ⇌ UDP + Tryptophanyl-beta-D-glucuronide  (cytosol)